Naphthalene degradation - Francisella salimarina
KEGG pathway fsr00626
Organism: Francisella salimarina (Prokaryotes > Bacteria > other Gammaproteobacteria > Francisella)
The steps and any description are KEGG's general ones. This genome's genes are matched to them by orthology.
Class: Metabolism > Xenobiotics biodegradation and metabolism

Reactions
1-Hydroxymethylnaphthalene => 1-Naphthaldehyde. 1-Hydroxymethylnaphthalene + NAD+ <=> 1-Naphthaldehyde + NADH + H+ (R06917, EC 1.1.1.1). Catalysed by S-(hydroxymethyl)glutathione dehydrogenase / alcohol dehydrogenase: KQR59_01985.
(2-Naphthyl)methanol => 2-Naphthaldehyde. (2-Naphthyl)methanol + NAD+ <=> 2-Naphthaldehyde + NADH + H+ (R06927, EC 1.1.1.1). Catalysed by S-(hydroxymethyl)glutathione dehydrogenase / alcohol dehydrogenase: KQR59_01985.
